L-methionine salvage cycle II (plants)

Organism: Zea mays
Source: CornCyc table of 20230103 (computationally predicted pathway/genome database)

Reaction steps:
[S-adenosyl-L-methionine biosynthesis]
1. ATP + L-methionine + H2O => S-adenosyl-L-methionine + phosphate + diphosphate (EC 2.5.1.6; S-ADENMETSYN-RXN)
   enzyme: methionine adenosyltransferase, encoded by Zm00001eb130870, Zm00001eb332180, Zm00001eb340450, Zm00001eb354640, Zm00001eb417370
2. S-adenosyl-L-methionine => H+ + S-methyl-5'-thioadenosine + 1-aminocyclopropane-1-carboxylate (EC 4.4.1.14; 4.4.1.14-RXN)
   enzyme: 1-aminocyclopropane-1-carboxylate synthase, encoded by Zm00001eb055950, Zm00001eb073290, Zm00001eb121190, Zm00001eb378300, Zm00001eb378320, Zm00001eb428490
[S-methyl-5'-thioadenosine degradation I]
3. S-methyl-5'-thioadenosine + H2O => 5-(methylsulfanyl)-D-ribose + adenine (EC 3.2.2.9, 3.2.2.16; METHYLTHIOADENOSINE-NUCLEOSIDASE-RXN)
   enzyme: 5'-methylthioadenosine nucleosidase, encoded by Zm00001eb036610, Zm00001eb119280, Zm00001eb175180, Zm00001eb379090
4. ATP + 5-(methylsulfanyl)-D-ribose => H+ + ADP + S-methyl-5-thio-α-D-ribose 1-phosphate (EC 2.7.1.100; 5-METHYLTHIORIBOSE-KINASE-RXN)
   enzyme: MTR kinase, encoded by Zm00001eb433310
[S-methyl-5-thio-α-D-ribose 1-phosphate degradation I]
5. S-methyl-5-thio-α-D-ribose 1-phosphate => 5-(methylsulfanyl)-ribulose 1-phosphate (EC 5.3.1.23; 5.3.1.23-RXN)
   enzyme: 5-methylthioribose-1-phosphate isomerase, encoded by Zm00001eb168430
6. 5-(methylsulfanyl)-ribulose 1-phosphate => 5-(methylsulfanyl)-2,3-dioxopentyl 1-phosphate + H2O (EC 4.2.1.109; R145-RXN)
   enzyme: methylthioribulose-1-phosphate dehydratase, encoded by Zm00001eb127150, Zm00001eb169620
7. 5-(methylsulfanyl)-2,3-dioxopentyl 1-phosphate => H+ + 2-hydroxy-5-(methylsulfanyl)-3-oxopent-1-enyl 1-phosphate (EC 5.3.2.5; R82-RXN)
   enzyme: 2,3-diketo-5-methylthiopentyl-1-phosphate enolase, encoded by Zm00001eb127150
8. 2-hydroxy-5-(methylsulfanyl)-3-oxopent-1-enyl 1-phosphate + H2O => 1,2-dihydroxy-5-(methylsulfanyl)pent-1-en-3-one + phosphate (EC 3.1.3.87; R83-RXN)
   enzyme: 2-hydroxy-3-keto-5-methylthiopentenyl-1-phosphate phosphatase, encoded by Zm00001eb127150
9. 1,2-dihydroxy-5-(methylsulfanyl)pent-1-en-3-one + dioxygen => H+ + 4-(methylsulfanyl)-2-oxobutanoate + formate (EC 1.13.11.54; R147-RXN)
   enzyme: 1,2-dihydroxy-5-(methylthio)pent-1-en-3-one:oxygen oxidoreductase (formate-forming), encoded by Zm00001eb004660, Zm00001eb047770, Zm00001eb132600, Zm00001eb133410, Zm00001eb187180, Zm00001eb218580, Zm00001eb235160, Zm00001eb302510, Zm00001eb420260
10. 2-oxoglutaramate + L-methionine <=> L-glutamine + 4-(methylsulfanyl)-2-oxobutanoate (EC 2.6.1; RXN-15650)
   enzyme: 2-oxo-4-methylthiobutanoate-glutamine aminotransferase, encoded by Zm00001eb221410, Zm00001eb314710
11. 2-oxoglutaramate + H2O => 2-oxoglutarate + ammonium (EC 3.5.1.3, 3.5.1.111; RXN-13072)
   enzyme: 2-oxoglutaramate amidase, encoded by Zm00001eb402000
   enzyme: omega-amidase, encoded by Zm00001eb005710

Genes (32): Zm00001eb130870, Zm00001eb332180, Zm00001eb340450, Zm00001eb354640, Zm00001eb417370, Zm00001eb055950, Zm00001eb073290, Zm00001eb121190, Zm00001eb378300, Zm00001eb378320, Zm00001eb428490, Zm00001eb036610, Zm00001eb119280, Zm00001eb175180, Zm00001eb379090, Zm00001eb433310, IDI2, Zm00001eb127150, Zm00001eb169620, Zm00001eb004660, Zm00001eb047770, Zm00001eb132600, Zm00001eb133410, Zm00001eb187180, Zm00001eb218580, Zm00001eb235160, Zm00001eb302510, Zm00001eb420260, Zm00001eb221410, Zm00001eb314710, Zm00001eb402000, Zm00001eb005710

Identifier: PWY-7270
Synonyms: 5'-methylthioadenosine cycle; superpathway of L-methionine recycling (plants); MTA cycle; Yang cycle
Pathway class: L-methionine Salvage
Sub-pathways: S-methyl-5-thio-α-D-ribose 1-phosphate degradation I; S-methyl-5'-thioadenosine degradation I; S-adenosyl-L-methionine biosynthesis
Linked pathways: S-adenosyl-L-methionine -> spermidine biosynthesis I -> spermine biosynthesis; 1-aminocyclopropane-1-carboxylate -> ethene biosynthesis I (plants)
Evidence in the reference record: experimental
References: PMID 19946895, 20345605

Summary (from the reference record of this pathway):
The biosynthesis of several important metabolites involves the consumption of L-methionine through the utilization of S-adenosyl-L-methionine (SAM), in a reaction that releases S-methyl-5'-thioadenosine (MTA). These metabilites include polyamines (see spermine biosynthesis, spermidine biosynthesis I and aminopropylcadaverine biosynthesis), ethene (see ethylene biosynthesis I (plants)), and bacterial auto-inducers (see autoinducer AI-1 biosynthesis). S-methyl-5'-thioadenosine is a strong inhibitor of polyamine biosynthesis and transmethylation reactions, and its concentration is tightly regulated through the methionine salvage cycle, where MTA is recycled through a series of reactions back to L-methionine. The methionine salvage pathway, also called the Yang cycle, is present with some variations in all types of organisms [PMID 19946895] (Escherichia coli is a notorious exception). It has been partially characterized from a number of organisms, including bacteria [PMID 8227039, 7852397, 8694776, 9880484, 11371200], plants, yeast [PMID 3906034], protozoal parasites [PMID 8585735, 11443076] and rat [PMID 7007366, 7068632, 7852397]. The pathway was best studied in the Gram-negative bacterium Klebsiella pneumoniae. While most of the pathway is conserved among all organisms, several variants exist that differ in the initial steps of the pathway, between S-methyl-5'-thioadenosine (MTA) and 5-methylthioribulose 1-phosphate (MTRP). These variants, describing bacteria and plants, higher eukaryotes, and protozoa, are described by several pathways under S-methyl-5'-thioadenosine Degradation. This metabolic differences in the early steps of the methionine salvage pathway are being exploited for developing new drugs targeted against pathogenic microorganisms [PMID 2854458, 2153115, 1929327]. Several variants of the methionine salvage cycle are available in MetaCyc. The pathway shown here operates in plants and includes a reaction leading to ethene biosynthesis. About This Pathway The pathway shown here depicts the formation of MTA by the production of ethene, although MTA is also formed during the biosynthesis of other compounds, such polyamines (as described in L-methionine salvage cycle I (bacteria and plants)) and phytosiderophores (as described in 2'-deoxymugineic acid phytosiderophore biosynthesis). The pathway was discovered in plants by Baur and Yang while studying ethylene biosynthesis in apple fruit tissue. They noticed that although initial methionine quantities were only sufficient for the production of ethylene for a few hours, ethylene was being produced for months. Since no volatile sulfur was detected, they had concluded that the methionine pool had to be replenished during ethylene production. Indeed, the pathway plays an important role in plants by preventing the depletion of methionine pools during times of ethylene production. When 1-aminocyclopropane-1-carboxylate is siphoned off to produce ethylene, the methylthio group of S-methyl-5'-thioadenosine (MTA) is recycled to methionine via this pathway. Unlike in higher eukaryotes, where the recycling of MTA to methionine starts with phosphorolytic cleavage by EC 2.4.2.28, S-methyl-5′-thioadenosine phosphorylase to yield S-methyl-5-thio-α-D-ribose 1-phosphate, in most bacteria and plants this conversion is achieved by the action of two enzymes - EC 3.2.2.16, methylthioadenosine nucleosidase and EC 2.7.1.100, S-methyl-5-thioribose kinase, via the intermediate S-methyl-5-thio-D-ribose [PMID 8694776, 10574451] (see S-methyl-5'-thioadenosine degradation I). Once S-methyl-5-thio-α-D-ribose 1-phosphate is formed, it is recycled back to L-methionine in 6 steps, comprising an isomerase, a dehydratase, an enolase, a phosphatase, an oxygenase, and a transaminase. The last enzyme, a glutamine-dependent transaminase, produces the byproduct 2-oxoglutaramate, which is believed to be toxic. Thus an additional enzyme, an ω-amidase that converts the latter to 2-oxoglutarate, is also considered a part of the pathway [PMID 24837359]. A note about EC 1.13.11.54, acireductone dioxygenase [iron(II)-requiring] The reaction catalyzed by EC 1.13.11.54, acireductone dioxygenase [iron(II)-requiring], can occur non-enzymatically in the presence of air. It is yet unknown whether the non-enzymatic reaction occurs in vivo [PMID 7852397]. If the enzyme that usually catalyzes this reaction binds a Ni2+ instead of Fe2+, it catalyzes a different reaction (EC 1.13.11.53, acireductone dioxygenase (Ni2+-requiring)), forming a shunt of the methionine salvage pathway (see 3-methylthiopropanoate biosynthesis) [PMID 7852397, 9880484, 11371200]. While the purpose of this shunt is yet unknown, it has been suggested that it may provide a mechanism for regulating L-methionine levels in vivo [PMID 11371200].
